L-threonine degradation III (to methylglyoxal) in Chlorella ohadii
Subsystem of Chlorella Ohadii GEM (fayazsoleymani/c_ohadii_GEM), a genome-scale metabolic model of Chlorella ohadii. It holds 3 reactions and 2 genes.

- NAD+ + L-threonine → L-2-amino-3-oxobutanoate + NADH + H+ in the cytoplasm. threonine dehydrogenase;L-threonine dehydrogenase (EC 1.1.1.103), encoded by KAI7843314.1.
- L-2-amino-3-oxobutanoate + H+ → CO2 + aminoacetone in the cytoplasm. L-2-amino-3-oxobutanoate decarboxylation (spontaneous), no gene assigned.
- oxygen + H2O + aminoacetone → ammonium + hydrogen peroxide + methylglyoxal in the cytoplasm. aminoacetone oxidase (EC 1.4.3.21), encoded by KAI7844182.1.

Genes: KAI7843314.1, KAI7844182.1